# Fatty acid biosynthesis - Clostridium autoethanogenum
KEGG pathway cah00061
Organism: Clostridium autoethanogenum (Prokaryotes > Bacteria > Clostridia > Clostridium)
Projected from a reference pathway through KEGG orthologs, so not all of it need apply to this organism.
Class: Metabolism > Lipid metabolism

## Fatty acid biosynthesis, elongation (module M00083, complete in this genome)
(1) Acetyl-[acyl-carrier protein] + Malonyl-[acyl-carrier protein] => Acetoacetyl-[acp]. Acetyl-[acyl-carrier protein] + Malonyl-[acyl-carrier protein] <=> Acetoacetyl-[acp] + CO2 + Acyl-carrier protein (R04355, EC 2.3.1.179). Catalysed by 3-oxoacyl-[acyl-carrier-protein] synthase II: fabF (CAETHG_2045).
(2) Acetoacetyl-[acp] <=> (3R)-3-Hydroxybutanoyl-[acyl-carrier protein]. (3R)-3-Hydroxybutanoyl-[acyl-carrier protein] + NADP+ <=> Acetoacetyl-[acp] + NADPH + H+ (R04533, EC 1.1.1.100). Catalysed by 3-oxoacyl-[acyl-carrier protein] reductase: fabG (CAETHG_2046), fabG (CAETHG_1392), CAETHG_0914.
(3) (3R)-3-Hydroxybutanoyl-[acyl-carrier protein] <=> But-2-enoyl-[acyl-carrier protein]. (3R)-3-Hydroxybutanoyl-[acyl-carrier protein] <=> But-2-enoyl-[acyl-carrier protein] + H2O (R04428, EC 4.2.1.59). Catalysed by 3-hydroxyacyl-[acyl-carrier-protein] dehydratase: fabZ (CAETHG_2043).
(4) But-2-enoyl-[acyl-carrier protein] <=> Butyryl-[acp]. Butyryl-[acp] + NAD+ <=> But-2-enoyl-[acyl-carrier protein] + NADH + H+ (R04429, EC 1.3.1.9). Catalysed by enoyl-[acyl-carrier protein] reductase II: fabK (CAETHG_2049).
(5) Butyryl-[acp] + Malonyl-[acyl-carrier protein] => 3-Oxohexanoyl-[acp]. Butyryl-[acp] + Malonyl-[acyl-carrier protein] <=> 3-Oxohexanoyl-[acp] + CO2 + Acyl-carrier protein (R04952, EC 2.3.1.179). Catalysed by 3-oxoacyl-[acyl-carrier-protein] synthase II: fabF.
(6) 3-Oxohexanoyl-[acp] <=> (3R)-3-Hydroxyhexanoyl-[acyl-carrier protein]. (3R)-3-Hydroxyhexanoyl-[acyl-carrier protein] + NADP+ <=> 3-Oxohexanoyl-[acp] + NADPH + H+ (R04953, EC 1.1.1.100). Catalysed by 3-oxoacyl-[acyl-carrier protein] reductase: fabG, CAETHG_0914.
(7) (3R)-3-Hydroxyhexanoyl-[acyl-carrier protein] <=> trans-Hex-2-enoyl-[acp]. (3R)-3-Hydroxyhexanoyl-[acyl-carrier protein] <=> trans-Hex-2-enoyl-[acp] + H2O (R04954, EC 4.2.1.59). Catalysed by 3-hydroxyacyl-[acyl-carrier-protein] dehydratase: fabZ.
(8) trans-Hex-2-enoyl-[acp] <=> Hexanoyl-[acp]. Hexanoyl-[acp] + NAD+ <=> trans-Hex-2-enoyl-[acp] + NADH + H+ (R04955, EC 1.3.1.9). Catalysed by enoyl-[acyl-carrier protein] reductase II: fabK.
(9) Hexanoyl-[acp] + Malonyl-[acyl-carrier protein] => 3-Oxooctanoyl-[acp]. Hexanoyl-[acp] + Malonyl-[acyl-carrier protein] <=> 3-Oxooctanoyl-[acp] + CO2 + Acyl-carrier protein (R04957, EC 2.3.1.179). Catalysed by 3-oxoacyl-[acyl-carrier-protein] synthase II: fabF.
(10) 3-Oxooctanoyl-[acp] <=> (3R)-3-Hydroxyoctanoyl-[acyl-carrier protein]. (3R)-3-Hydroxyoctanoyl-[acyl-carrier protein] + NADP+ <=> 3-Oxooctanoyl-[acp] + NADPH + H+ (R04536, EC 1.1.1.100). Catalysed by 3-oxoacyl-[acyl-carrier protein] reductase: fabG, CAETHG_0914.
(11) (3R)-3-Hydroxyoctanoyl-[acyl-carrier protein] <=> trans-Oct-2-enoyl-[acp]. (3R)-3-Hydroxyoctanoyl-[acyl-carrier protein] <=> trans-Oct-2-enoyl-[acp] + H2O (R04537, EC 4.2.1.59). Catalysed by 3-hydroxyacyl-[acyl-carrier-protein] dehydratase: fabZ.
(12) trans-Oct-2-enoyl-[acp] <=> Octanoyl-[acp]. Octanoyl-[acp] + NAD+ <=> trans-Oct-2-enoyl-[acp] + NADH + H+ (R04958, EC 1.3.1.9). Catalysed by enoyl-[acyl-carrier protein] reductase II: fabK.
(13) Octanoyl-[acp] + Malonyl-[acyl-carrier protein] => 3-Oxodecanoyl-[acp]. Octanoyl-[acp] + Malonyl-[acyl-carrier protein] <=> 3-Oxodecanoyl-[acp] + CO2 + Acyl-carrier protein (R04960, EC 2.3.1.179). Catalysed by 3-oxoacyl-[acyl-carrier-protein] synthase II: fabF.
(14) 3-Oxodecanoyl-[acp] <=> (3R)-3-Hydroxydecanoyl-[acyl-carrier protein]. (3R)-3-Hydroxydecanoyl-[acyl-carrier protein] + NADP+ <=> 3-Oxodecanoyl-[acp] + NADPH (R04534, EC 1.1.1.100). Catalysed by 3-oxoacyl-[acyl-carrier protein] reductase: fabG, CAETHG_0914.
(15) (3R)-3-Hydroxydecanoyl-[acyl-carrier protein] <=> trans-Dec-2-enoyl-[acp]. (3R)-3-Hydroxydecanoyl-[acyl-carrier protein] <=> trans-Dec-2-enoyl-[acp] + H2O (R04535, EC 4.2.1.59). Catalysed by 3-hydroxyacyl-[acyl-carrier-protein] dehydratase: fabZ.
(16) trans-Dec-2-enoyl-[acp] <=> Decanoyl-[acp]. Decanoyl-[acp] + NAD+ <=> trans-Dec-2-enoyl-[acp] + NADH + H+ (R04961, EC 1.3.1.9). Catalysed by enoyl-[acyl-carrier protein] reductase II: fabK.
(17) Decanoyl-[acp] + Malonyl-[acyl-carrier protein] => 3-Oxododecanoyl-[acp]. Decanoyl-[acp] + Malonyl-[acyl-carrier protein] <=> 3-Oxododecanoyl-[acp] + CO2 + Acyl-carrier protein (R04963, EC 2.3.1.179). Catalysed by 3-oxoacyl-[acyl-carrier-protein] synthase II: fabF.
(18) 3-Oxododecanoyl-[acp] <=> (3R)-3-Hydroxydodecanoyl-[acyl-carrier protein]. (3R)-3-Hydroxydodecanoyl-[acyl-carrier protein] + NADP+ <=> 3-Oxododecanoyl-[acp] + NADPH + H+ (R04964, EC 1.1.1.100). Catalysed by 3-oxoacyl-[acyl-carrier protein] reductase: fabG, CAETHG_0914.
(19) (3R)-3-Hydroxydodecanoyl-[acyl-carrier protein] <=> trans-Dodec-2-enoyl-[acp]. (3R)-3-Hydroxydodecanoyl-[acyl-carrier protein] <=> trans-Dodec-2-enoyl-[acp] + H2O (R04965, EC 4.2.1.59). Catalysed by 3-hydroxyacyl-[acyl-carrier-protein] dehydratase: fabZ.
(20) trans-Dodec-2-enoyl-[acp] <=> Dodecanoyl-[acyl-carrier protein]. Dodecanoyl-[acyl-carrier protein] + NAD+ <=> trans-Dodec-2-enoyl-[acp] + NADH + H+ (R04724, EC 1.3.1.9). Catalysed by enoyl-[acyl-carrier protein] reductase II: fabK.
(21) Dodecanoyl-[acyl-carrier protein] + Malonyl-[acyl-carrier protein] => 3-Oxotetradecanoyl-[acp]. Dodecanoyl-[acyl-carrier protein] + Malonyl-[acyl-carrier protein] <=> 3-Oxotetradecanoyl-[acp] + CO2 + Acyl-carrier protein (R04726, EC 2.3.1.179). Catalysed by 3-oxoacyl-[acyl-carrier-protein] synthase II: fabF.
(22) 3-Oxotetradecanoyl-[acp] <=> (3R)-3-Hydroxytetradecanoyl-[acyl-carrier protein]. (3R)-3-Hydroxytetradecanoyl-[acyl-carrier protein] + NADP+ <=> 3-Oxotetradecanoyl-[acp] + NADPH + H+ (R04566, EC 1.1.1.100). Catalysed by 3-oxoacyl-[acyl-carrier protein] reductase: fabG, CAETHG_0914.
(23) (3R)-3-Hydroxytetradecanoyl-[acyl-carrier protein] <=> trans-Tetradec-2-enoyl-[acp]. (3R)-3-Hydroxytetradecanoyl-[acyl-carrier protein] <=> trans-Tetradec-2-enoyl-[acp] + H2O (R04568, EC 4.2.1.59). Catalysed by 3-hydroxyacyl-[acyl-carrier-protein] dehydratase: fabZ.
(24) trans-Tetradec-2-enoyl-[acp] <=> Tetradecanoyl-[acp]. Tetradecanoyl-[acp] + NAD+ <=> trans-Tetradec-2-enoyl-[acp] + NADH + H+ (R04966, EC 1.3.1.9). Catalysed by enoyl-[acyl-carrier protein] reductase II: fabK.
(25) Tetradecanoyl-[acp] + Malonyl-[acyl-carrier protein] => 3-Oxohexadecanoyl-[acp]. Tetradecanoyl-[acp] + Malonyl-[acyl-carrier protein] <=> 3-Oxohexadecanoyl-[acp] + CO2 + Acyl-carrier protein (R04968, EC 2.3.1.179). Catalysed by 3-oxoacyl-[acyl-carrier-protein] synthase II: fabF.
(26) 3-Oxohexadecanoyl-[acp] <=> (3R)-3-Hydroxypalmitoyl-[acyl-carrier protein]. (3R)-3-Hydroxypalmitoyl-[acyl-carrier protein] + NADP+ <=> 3-Oxohexadecanoyl-[acp] + NADPH + H+ (R04543, EC 1.1.1.100). Catalysed by 3-oxoacyl-[acyl-carrier protein] reductase: fabG, CAETHG_0914.
(27) (3R)-3-Hydroxypalmitoyl-[acyl-carrier protein] <=> trans-Hexadec-2-enoyl-[acp]. (3R)-3-Hydroxypalmitoyl-[acyl-carrier protein] <=> trans-Hexadec-2-enoyl-[acp] + H2O (R04544, EC 4.2.1.59). Catalysed by 3-hydroxyacyl-[acyl-carrier-protein] dehydratase: fabZ.
(28) trans-Hexadec-2-enoyl-[acp] <=> Hexadecanoyl-[acp]. Hexadecanoyl-[acp] + NAD+ <=> trans-Hexadec-2-enoyl-[acp] + NADH + H+ (R04969, EC 1.3.1.9). Catalysed by enoyl-[acyl-carrier protein] reductase II: fabK.

## Fatty acid biosynthesis, initiation (module M00082, partly present)
(1) Acetyl-CoA <=> Malonyl-CoA. ATP + Acetyl-CoA + HCO3- <=> ADP + Orthophosphate + Malonyl-CoA (R00742, EC 6.4.1.2). Catalysed by acetyl-CoA carboxylase, biotin carboxylase subunit: CAETHG_2042; acetyl-CoA carboxylase carboxyl transferase subunit alpha: CAETHG_2040; acetyl-CoA carboxylase carboxyl transferase subunit beta: accD (CAETHG_2041); acetyl-CoA carboxylase biotin carboxyl carrier protein: accB (CAETHG_2044).
(2) Malonyl-CoA => Malonyl-[acyl-carrier protein]. Reaction R01626. No gene is listed for this step.
(3) From the substrate of step 1: Acetyl-CoA => Acetyl-[acyl-carrier protein]. Reaction R01624. No gene is listed for this step.
(4) Acetyl-[acyl-carrier protein] + Malonyl-[acyl-carrier protein] => Acetoacetyl-[acp]. Reaction R04355 (fabF), as in step 1 of module M00083.
* Alternative to steps 3-4: Acetyl-CoA + Malonyl-[acyl-carrier protein] => Acetoacetyl-[acp]. Acetyl-CoA + Malonyl-[acyl-carrier protein] <=> Acetoacetyl-[acp] + CoA + CO2 (R10707, EC 2.3.1.180). Catalysed by 3-oxoacyl-[acyl-carrier-protein] synthase III: CAETHG_2050.

## Further reactions
* Acyl-[acyl-carrier protein] + Malonyl-[acyl-carrier protein] => 3-Oxoacyl-[acyl-carrier protein]. Acyl-[acyl-carrier protein] + Malonyl-[acyl-carrier protein] <=> 3-Oxoacyl-[acyl-carrier protein] + CO2 + Acyl-carrier protein (R02768, EC 2.3.1.179). Catalysed by 3-oxoacyl-[acyl-carrier-protein] synthase II: fabF.
* 3-Oxoacyl-[acyl-carrier protein] <=> (3R)-3-Hydroxyacyl-[acyl-carrier protein]. (3R)-3-Hydroxyacyl-[acyl-carrier protein] + NADP+ <=> 3-Oxoacyl-[acyl-carrier protein] + NADPH + H+ (R02767, EC 1.1.1.100). Catalysed by 3-oxoacyl-[acyl-carrier protein] reductase: fabG, CAETHG_0914.
* (3R)-3-Hydroxyacyl-[acyl-carrier protein] <=> trans-2,3-Dehydroacyl-[acyl-carrier protein]. (3R)-3-Hydroxyacyl-[acyl-carrier protein] <=> trans-2,3-Dehydroacyl-[acyl-carrier protein] + H2O (R10208, EC 4.2.1.59). Catalysed by 3-hydroxyacyl-[acyl-carrier-protein] dehydratase: fabZ.
* trans-2,3-Dehydroacyl-[acyl-carrier protein] <=> Acyl-[acyl-carrier protein]. Acyl-[acyl-carrier protein] + NAD+ <=> trans-2,3-Dehydroacyl-[acyl-carrier protein] + NADH + H+ (R01403, EC 1.3.1.9). Catalysed by enoyl-[acyl-carrier protein] reductase II: fabK.
* Hexadecanoyl-[acp] + Malonyl-[acyl-carrier protein] => 3-Oxostearoyl-[acp]. Hexadecanoyl-[acp] + Malonyl-[acyl-carrier protein] <=> 3-Oxostearoyl-[acp] + Acyl-carrier protein + CO2 (R07762, EC 2.3.1.179). Catalysed by 3-oxoacyl-[acyl-carrier-protein] synthase II: fabF.
* 3-Oxostearoyl-[acp] <=> (3R)-3-Hydroxyoctadecanoyl-[acyl-carrier protein]. 3-Oxostearoyl-[acp] + NADPH + H+ <=> (3R)-3-Hydroxyoctadecanoyl-[acyl-carrier protein] + NADP+ (R07763, EC 1.1.1.100). Catalysed by 3-oxoacyl-[acyl-carrier protein] reductase: fabG, CAETHG_0914.
* (3R)-3-Hydroxyoctadecanoyl-[acyl-carrier protein] <=> (2E)-Octadecenoyl-[acp]. (3R)-3-Hydroxyoctadecanoyl-[acyl-carrier protein] <=> (2E)-Octadecenoyl-[acp] + H2O (R07764, EC 2.3.1.-, 4.2.1.-). Catalysed by 3-hydroxyacyl-[acyl-carrier-protein] dehydratase: fabZ.
* (2E)-Octadecenoyl-[acp] <=> Octadecanoyl-[acyl-carrier protein]. (2E)-Octadecenoyl-[acp] + NADH + H+ <=> Octadecanoyl-[acyl-carrier protein] + NAD+ (R07765, EC 1.3.1.9). Catalysed by enoyl-[acyl-carrier protein] reductase II: fabK.

## Other genes on the map
* acpP (CAETHG_3363): acyl carrier protein [K02078]

## Modules complete in this genome
* Fatty acid biosynthesis, elongation (M00083)
